Target: Rsph14
Organism: Mus musculus (translated from human by orthology)
Evidence: text mining, prediction, high-throughput screens or automatic expansion of pathway diagrams; not curated as such by hand
Identifier: Q9D3W1
Protein name: Radial spoke head 14 homolog

Text-mined or predicted regulation:
1. E2f4 (Transcription factor E2F4) regulates transcription of Rsph14 [ENCODE-proximal, HTRIdb, PAZAR, DoRothEA confidence D; PMID 17531812]
2. Egr1 (Early growth response protein 1) regulates transcription of Rsph14 [PAZAR, DoRothEA confidence D; PMID 20690147]
3. Znf263 (Zinc finger protein 263) regulates transcription of Rsph14 [ENCODE-proximal, PAZAR, DoRothEA confidence D; PMID 19887448]
4. Transcription factors without a cited paper, each regulates transcription of Rsph14: Atf3, Bcl3, Bdp1, Brf1, Brf2, Ep300, Fosl1, Gata1, Gata2, Gtf2b, Gtf2f1, Hdac2, Hmgn3, Irf1, Jun, Jund, Mafk, Mxi1, Nelfe, Nfe2, Nr2c2, Rad21, Setdb1, Sin3a, Sirt6, Six5, Smc3, Sp1, Spi1, Srebf1, Srf, Trim28, Usf2, Xrcc4, Zbtb33, Zfp110, Zfp369 [ENCODE-proximal]; Ctcf, Fos, Foxp1, Hnf4a, Mitf, Runx1, Sox2, Tfap2c [PAZAR, DoRothEA confidence D]; Esr1, Ets1, Stat1 [ENCODE-proximal, PAZAR, DoRothEA confidence D]; Nrf1 [ENCODE-proximal, HOCOMOCO, JASPAR, ReMap, DoRothEA confidence C]; Thap1 [ReMap, DoRothEA confidence D]